MapMan bin: Solute transport > carrier-mediated transport > CDF superfamily > CDF family
Species: Secale cereale
Database: MapMan bin assignment (PLAZA 5.0)
Identifier: 24.2.9.2
Parent bin: Solute transport > carrier-mediated transport > CDF superfamily
Child terms with annotated genes: Solute transport > carrier-mediated transport > CDF superfamily > CDF family > iron/zinc cation transporter (Fe/Zn-CDF) (1); Solute transport > carrier-mediated transport > CDF superfamily > CDF family > manganese cation transporter (Mn-CDF) (11); Solute transport > carrier-mediated transport > CDF superfamily > CDF family > zinc cation transporter (Zn-CDF) (6); Solute transport > carrier-mediated transport > CDF superfamily > CDF family > metal cation transporter (1)

Solute transport > carrier-mediated transport > CDF superfamily > CDF family > iron/zinc cation transporter (Fe/Zn-CDF) (1):
GWHGASIY019844

Solute transport > carrier-mediated transport > CDF superfamily > CDF family > manganese cation transporter (Mn-CDF) (11):
GWHGASIY003753, GWHGASIY012299, GWHGASIY012353, GWHGASIY012357, GWHGASIY012359, GWHGASIY012835, GWHGASIY015479, GWHGASIY016570, GWHGASIY025717, GWHGASIY038282, GWHGASIY042491

Solute transport > carrier-mediated transport > CDF superfamily > CDF family > zinc cation transporter (Zn-CDF) (6):
GWHGASIY029437, GWHGASIY006997, GWHGASIY017492, GWHGASIY011164, GWHGASIY000760, GWHGASIY007012

Solute transport > carrier-mediated transport > CDF superfamily > CDF family > metal cation transporter (1):
GWHGASIY008557
